# Nitrotoluene degradation - Rosistilla oblonga
KEGG pathway rol00633
Organism: Rosistilla oblonga (Prokaryotes > Bacteria > Planctomycetota > Rosistilla)
Genes are placed on KEGG's reference pathway by orthology. The organism may not use every step.
Class: Metabolism > Xenobiotics biodegradation and metabolism

Reactions
Trinitrotoluene => 4-Hydroxylamino-2,6-dinitrotoluene. Trinitrotoluene + 2 NADPH + 2 H+ <=> 4-Hydroxylamino-2,6-dinitrotoluene + 2 NADP+ + H2O (R08014, EC 1.-.-.-). Catalysed by nitroreductase / dihydropteridine reductase: nfnB (CA51_27560).
Trinitrotoluene => 4-Hydroxylamino-2,6-dinitrotoluene. Trinitrotoluene + 2 NADH + 2 H+ <=> 4-Hydroxylamino-2,6-dinitrotoluene + 2 NAD+ + H2O (R08017, EC 1.-.-.-). Catalysed by nitroreductase / dihydropteridine reductase: nfnB.
Trinitrotoluene => 2-Hydroxylamino-4,6-dinitrotoluene. Trinitrotoluene + 2 NADH + 2 H+ <=> 2-Hydroxylamino-4,6-dinitrotoluene + 2 NAD+ + H2O (R08042, EC 1.-.-.-). Catalysed by nitroreductase / dihydropteridine reductase: nfnB.
